A KEGG organism pathway
Organism: Thalassospira xiamenensis (Prokaryotes > Bacteria > Alphaproteobacteria > Thalassospira)
Derived from the reference map by orthology, which does not show that the pathway is active here.

Interactions and regulation (reference wiring, genes placed by orthology):
- TH3_03620 [cheA] activates TH3_03630 [cheY]/TH3_03885 [cheY]/TH3_07850 [cheY] and TH3_03635 [cheB] by phosphorylation.
- TH3_03635 [cheB] activates and inhibits TH3_00170 [mcp] group (TH3_00170 [mcp], TH3_04620 [mcp], TH3_08995 [mcp], TH3_15685 [mcp], TH3_00620 [mcp], TH3_05210 [mcp], TH3_05305 [mcp], TH3_09795 [mcp], TH3_18565 [mcp], TH3_20785 [mcp], TH3_06225 [mcp], TH3_14345 [mcp], TH3_16595 [mcp], TH3_07005 [mcp], TH3_18985 [mcp], TH3_18990 [mcp], TH3_11450 [mcp], TH3_19245 [mcp], TH3_07405 [mcp], TH3_07710 [mcp], TH3_07715 [mcp], TH3_12025 [mcp], TH3_12170 [mcp], TH3_03550 [mcp], TH3_08120 [mcp]) and TH3_17605 [aer] by demethylation.
- TH3_17605 [aer] activates the complex of TH3_03625 [cheW] + TH3_03620 [cheA].
- TH3_00170 [mcp] group activates the complex of TH3_03625 [cheW] + TH3_03620 [cheA].
- TH3_03630 [cheY]/TH3_03885 [cheY]/TH3_07850 [cheY] acts indirectly on the complex of TH3_12435 [fliN]/TH3_03735 [fliN] + fliM + fliG.
- TH3_03630 [cheY]/TH3_03885 [cheY]/TH3_07850 [cheY] dissociates from TH3_17075 [cheC].
- The complex of TH3_12435 [fliN]/TH3_03735 [fliN] + fliM + fliG acts indirectly on the complex of TH3_16860 [motA] group (TH3_16860 [motA], TH3_08115 [motA], TH3_03730 [motA], TH3_10145 [motA]) + TH3_16865 [motB] group (TH3_16865 [motB], TH3_08110 [motB], TH3_07050 [motB], TH3_03900 [motB], TH3_10150 [motB]).
- TH3_03640 [cheR] activates and inhibits TH3_00170 [mcp] group and TH3_17605 [aer] by methylation.
- TH3_03890 [cheZ]/TH3_17505 [cheZ]/TH3_17535 [cheZ] inhibits TH3_03630 [cheY]/TH3_03885 [cheY]/TH3_07850 [cheY] by dephosphorylation.
- TH3_12435 [fliN]/TH3_03735 [fliN] inhibits TH3_03630 [cheY]/TH3_03885 [cheY]/TH3_07850 [cheY] by dephosphorylation.
- D-Ribose activates TH3_02505 [rbsB].
- Dipeptide activates TH3_03275 [dppA].

Genes:
- TH3_00170: methyl-accepting chemotaxis sensory transducer [K03406]
- TH3_04620: putative Methyl-accepting chemotaxis sensory transducer [K03406]
- TH3_08995: methyl-accepting chemotaxis sensory transducer [K03406]
- TH3_15685: HAMP domain-containing protein [K03406]
- TH3_00620: methyl-accepting chemotaxis protein [K03406]
- TH3_05210: hypothetical protein [K03406]
- TH3_05305: histidine kinase, HAMP region:Bacterial chemotaxis sensory transducer [K03406]
- TH3_09795: putative methyl-accepting chemotaxis receptor/sensory transducer [K03406]
- TH3_18565: Methyl-accepting chemotaxis protein, putative [K03406]
- TH3_20785: methyl-accepting chemotaxis protein [K03406]
- TH3_06225: methyl-accepting chemotaxis sensory transducer [K03406]
- TH3_14345: methyl-accepting chemotaxis protein [K03406]
- TH3_16595: methyl-accepting chemotaxis protein [K03406]
- TH3_07005: methyl-accepting chemotaxis protein [K03406]
- TH3_18985: hypothetical protein [K03406]
- TH3_18990: putative methyl-accepting chemotaxis receptor/sensory transducer [K03406]
- TH3_11450: putative chemotaxis methyl-accepting receptor (PAS and HAMP domains) [K03406]
- TH3_19245: putative methyl-accepting chemotaxis protein [K03406]
- TH3_07405: methyl-accepting chemotaxis protein [K03406]
- TH3_07710: methyl-accepting chemotaxis protein [K03406]
- TH3_07715: methyl-accepting chemotaxis protein [K03406]
- TH3_12025: methyl-accepting chemotaxis protein [K03406]
- TH3_12170: methyl-accepting chemotaxis sensory transducer [K03406]
- TH3_03550: Methyl-accepting chemotaxis protein, putative [K03406]
- TH3_08120: methyl-accepting chemotaxis protein [K03406]
- TH3_17605: methyl-accepting chemotaxis protein [K03776]
- TH3_02505: putative Periplasmic binding proteins and sugar binding domain of the LacI family [K10439]
- TH3_03275: extracellular solute-binding protein [K12368]
- TH3_03620: CheA signal transduction histidine kinase [K03407; EC 2.7.13.3]
- TH3_03625: chemotaxis signal transduction protein [K03408]
- TH3_03630: CheY-like receiver [K03413]
- TH3_03885: Response regulator receiver [K03413]
- TH3_07850: response regulator receiver protein [K03413]
- TH3_17075: MCP methylation inhibitor CheC [K03410]
- TH3_03890: chemotaxis phosphatase CheZ [K03414]
- TH3_17505: hypothetical protein [K03414]
- TH3_17535: hypothetical protein [K03414]
- TH3_03635: chemotaxis-specific protein-glutamate methyltransferase [K03412; EC 3.1.1.61, 3.5.1.44]
- TH3_03640: chemotaxis protein CheR [K00575; EC 2.1.1.80]
- fliG (TH3_10640): flagellar motor switch protein G [K02410]
- fliM (TH3_03870): flagellar motor switch protein FliM [K02416]
- TH3_12435: flagellar motor switch protein [K02417]
- TH3_03735: flagellar motor switch protein FliN [K02417]
- TH3_16860: chemotaxis protein PomA [K02556]
- TH3_08115: MotA/TolQ/ExbB proton channel [K02556]
- TH3_03730: chemotaxis protein [K02556]
- TH3_10145: flagellar motor component [K02556]
- TH3_16865: OmpA family protein [K02557]
- TH3_08110: OmpA/MotB protein [K02557]
- TH3_07050: hypothetical protein [K02557]
- TH3_03900: chemotaxis MotB protein [K02557]
- TH3_10150: OmpA/MotB domain-containing protein [K02557]

Name of this pathway: Bacterial chemotaxis - Thalassospira xiamenensis
KEGG pathway txi02030
Class: Cellular Processes > Cell motility
